N-acetylneuraminate metabolism in Neogobius melanostomus

Class: Amino-sugar metabolism. Proteins placed by automatic annotation (unreviewed entries).

Member: N-acylneuraminate cytidylyltransferase (EC 2.7.7.43). Genes: ENSNMLG00000012292.1 (A0A8C6TB32), ENSNMLG00000022795.1 (A0A8C6UJA7)
  an N-acylneuraminate + CTP = a CMP-N-acyl-beta-neuraminate + diphosphate [RHEA:11344]
Member: CMP-N-acetylneuraminate monooxygenase (EC 1.14.18.2). Genes: ENSNMLG00000022264.1 (A0A8C6UEG8), ENSNMLG00000022132.1 (A0A8C6UKK0)
  CMP-N-acetyl-beta-neuraminate + 2 Fe(II)-[cytochrome b5] + O2 + 2 H(+) = CMP-N-glycoloyl-beta-neuraminate + 2 Fe(III)-[cytochrome b5] + H2O [RHEA:16145]
